Organism: Salvia bowleyana
Source: MapMan bin assignment (PLAZA 5.0)

Genes assigned to this bin (2):
- SalBow6G4675
- SalBow7G1851

MapMan bin: Nucleotide metabolism > pyrimidines > catabolism > cytidine deaminase
Identifier: 6.2.4.2
Parent bin: Nucleotide metabolism > pyrimidines > catabolism
